Pathway: Phosphonate and phosphinate metabolism - Vanessa cardui (painted lady)
KEGG pathway vcd00440
Organism: Vanessa cardui (painted lady) (Eukaryotes > Animals > Insects > Lepidoptera)
Genes are placed on KEGG's reference pathway by orthology. The organism may not use every step.
Class: Metabolism > Metabolism of other amino acids

[Reactions]
- 2-Aminoethylphosphonate => CMP-2-aminoethylphosphonate. CTP + 2-Aminoethylphosphonate <=> Diphosphate + CMP-2-aminoethylphosphonate (R04247, EC 2.7.7.14). Catalysed by ethanolamine-phosphate cytidylyltransferase: Pect (124536358).
- CMP-2-aminoethylphosphonate => Diacylglyceryl-2-aminoethylphosphonate. CMP-2-aminoethylphosphonate + 1,2-Diacyl-sn-glycerol <=> CMP + Diacylglyceryl-2-aminoethylphosphonate (R04920, EC 2.7.8.1). Catalysed by ethanolaminephosphotransferase: 124532105, 124539988, 124540068; choline/ethanolamine phosphotransferase: bbc (124544502).
- N-Trimethyl-2-aminoethylphosphonate => CMP-N-trimethyl-2-aminoethylphosphonate. CTP + N-Trimethyl-2-aminoethylphosphonate <=> Diphosphate + CMP-N-trimethyl-2-aminoethylphosphonate (R02590, EC 2.7.7.15). Catalysed by choline-phosphate cytidylyltransferase: LOC124535445 (124535445).
- CMP-N-trimethyl-2-aminoethylphosphonate => Diacylglyceryl-N-trimethyl-2-aminoethylphosphonate. CMP-N-trimethyl-2-aminoethylphosphonate + 1,2-Diacyl-sn-glycerol <=> CMP + Diacylglyceryl-N-trimethyl-2-aminoethylphosphonate (R04922, EC 2.7.8.2). Catalysed by choline/ethanolamine phosphotransferase: bbc.
